Organism: Neisseria bacilliformis ATCC BAA-1200. Proteins placed by automatic annotation (unreviewed entries).

Member: apolipoprotein N-acyltransferase (EC 2.3.1.269). Genes: lnt (HMPREF9123_2502, F2BFJ5)
  N-terminal S-1,2-diacyl-sn-glyceryl-L-cysteinyl-[lipoprotein] + a glycerophospholipid = N-acyl-S-1,2-diacyl-sn-glyceryl-L-cysteinyl-[lipoprotein] + a 2-acyl-sn-glycero-3-phospholipid + H(+) [RHEA:48228]

Pathway: lipoprotein biosynthesis (N-acyl transfer) (protein modification) in Neisseria bacilliformis ATCC BAA-1200.
